Organism: Frigoriflavimonas asaccharolytica. Proteins placed by automatic annotation (unreviewed entries).

Sub-pathway: thiamine diphosphate from thiamine phosphate
Step 1 of 1: thiamine-phosphate kinase (EC 2.7.4.16). Genes: thiL (HNQ03_000155, A0A8J8G897)
  thiamine phosphate + ATP = thiamine diphosphate + ADP [RHEA:15913]

Pathway: thiamine diphosphate biosynthesis (cofactor biosynthesis) in Frigoriflavimonas asaccharolytica.
